Organism: Thermosediminibacter oceani DSM 16646. Proteins placed by automatic annotation (unreviewed entries).

Sub-pathway: UDP-alpha-D-glucuronate from UDP-alpha-D-glucose
Step 1 of 1: UDP-glucose 6-dehydrogenase (EC 1.1.1.22). Genes: Toce_0502 (D9S1K1)
  UDP-alpha-D-glucose + 2 NAD(+) + H2O = UDP-alpha-D-glucuronate + 2 NADH + 3 H(+) [RHEA:23596]

Pathway: UDP-alpha-D-glucuronate biosynthesis (nucleotide-sugar biosynthesis) in Thermosediminibacter oceani DSM 16646.
